Organism: Geodermatophilus africanus. Proteins placed by automatic annotation (unreviewed entries).

Sub-pathway: glycine from L-serine
Step 1 of 1: glycine hydroxymethyltransferase (EC 2.1.2.1). Genes: glyA (SAMN05660209_02216, A0A1H3HQF5), glyA (SAMN05660209_04961, A0A1H3QYJ5)
  (6R)-5,10-methylene-5,6,7,8-tetrahydrofolate + glycine + H2O = (6S)-5,6,7,8-tetrahydrofolate + L-serine [RHEA:15481]

Pathway: glycine biosynthesis (amino-acid biosynthesis) in Geodermatophilus africanus.
